EMBL GEMs Helicobacter ailurogastricus: Citric Acid Cycle
Organism: Helicobacter ailurogastricus
6 reactions and 4 genes.
The model file names no subsystems; reactions are grouped by the subsystem or pathway that their identifiers have in BiGG, VMH, KEGG or MetaCyc, so a group may be only a fragment of its pathway.

reaction | equation | compartment | EC | gene rule | PMID
FUM: Fumarase | Fumarate + H2O ⇌ L-Malate | cytosol | 4.2.1.2 | fumC | -
SUCOAS: Succinyl-CoA synthetase (ADP-forming) | ATP + Coenzyme A + Succinate ⇌ ADP + Phosphate + Succinyl-CoA | cytosol | 6.2.1.5 | - | -
ACITL: ATP-Citrate lyase | ATP + Citrate + Coenzyme A → Acetyl-CoA + ADP + Oxaloacetate + Phosphate | cytosol | 4.1.3.6 | - | -
CS: Citrate synthase | Acetyl-CoA + H2O + Oxaloacetate → Citrate + Coenzyme A + H+ | cytosol | 2.3.3.3 | HAL07_RS07035 | -
ACONT: Aconitase | Citrate ⇌ Isocitrate | cytosol | 4.2.1.3 | acnB | -
ICDHyr: Isocitrate dehydrogenase (NADP) | Isocitrate + Nicotinamide adenine dinucleotide phosphate ⇌ 2-Oxoglutarate + CO2 + Nicotinamide adenine dinucleotide phosphate - reduced | cytosol | 1.1.1.42 | icd | -